Fatty acids biosynthesis in Halomonas elongata DSM 2581

Genome GCF_000196875.2 (Gammaproteobacteria); 14 of 15 orthologous groups present.

- AccA, Acetyl-CoA carboxylase alpha subunit (COG0825; EC 6.4.1.2): HELO_RS15260 (WP_013333544.1, 317 aa)
  hydrogencarbonate + acetyl-CoA + ATP = malonyl-CoA + ADP + phosphate + H(+)
- AccB, Biotin carboxyl carrier protein (COG0511): HELO_RS06485 (WP_013331937.1, 155 aa), HELO_RS14980 (WP_013333491.1, 604 aa)
- AccC, Biotin carboxylase (COG0439; EC 6.3.4.14): HELO_RS05690 (WP_013331807.1, 407 aa), HELO_RS06480 (WP_013331936.1, 446 aa), HELO_RS06610 (WP_013331962.1, 299 aa)
  N(6)-biotinyl-L-lysyl-[protein] + hydrogencarbonate + ATP = N(6)-carboxybiotinyl-L-lysyl-[protein] + ADP + phosphate + H(+)
- AccD, Acetyl-CoA carboxylase beta subunit (COG0777; EC 6.4.1.2): HELO_RS06780 (WP_013331996.1, 346 aa)
  hydrogencarbonate + acetyl-CoA + ATP = malonyl-CoA + ADP + phosphate + H(+)
- FabD, Malonyl CoA-acyl carrier protein transacylase (COG0331; EC 2.3.1.39): HELO_RS05375 (WP_013331753.1, 323 aa)
  holo-[ACP] + malonyl-CoA = malonyl-[ACP] + CoA
- FabH, 3-oxoacyl-[acyl-carrier-protein] synthase III (COG0332; EC 2.3.1.41;EC 2.3.1.180): HELO_RS06135 (WP_013331876.1, 373 aa)
  a fatty acyl-[ACP] + malonyl-[ACP] + H(+) = a 3-oxoacyl-[ACP] + holo-[ACP] + CO2; malonyl-[ACP] + acetyl-CoA + H(+) = 3-oxobutanoyl-[ACP] + CO2 + CoA
- FabG, 3-oxoacyl-[acyl-carrier-protein] reductase (COG1028; EC 1.1.1.100): HELO_RS00805 (WP_013330915.1, 256 aa), HELO_RS01880 (WP_013331111.1, 246 aa), HELO_RS02450 (WP_013331218.1, 256 aa), HELO_RS02605 (WP_013331246.1, 288 aa), HELO_RS05380 (WP_013331754.1, 247 aa), HELO_RS06250 (WP_013331899.1, 259 aa), HELO_RS06275 (WP_013331904.1, 264 aa), HELO_RS07310 (WP_013332090.1, 246 aa), HELO_RS07745 (WP_041602002.1, 2484 aa), HELO_RS08165 (WP_013332244.1, 258 aa), HELO_RS08450 (WP_013332298.1, 256 aa), HELO_RS08590 (WP_013332325.1, 253 aa), HELO_RS10150 (WP_013332594.1, 251 aa), HELO_RS10340 (WP_013332628.1, 253 aa), HELO_RS10505 (WP_013332659.1, 246 aa), HELO_RS10855 (WP_013332717.1, 252 aa), HELO_RS12515 (WP_065241335.1, 115 aa), HELO_RS12545 (WP_013333041.1, 257 aa), HELO_RS13715 (WP_041602151.1, 243 aa), HELO_RS14035 (WP_041602158.1, 246 aa), HELO_RS15230 (WP_013333538.1, 237 aa), HELO_RS15700 (WP_013333632.1, 248 aa), HELO_RS15815 (WP_013333654.1, 257 aa), HELO_RS16055 (WP_013333700.1, 261 aa), HELO_RS16200 (WP_041602203.1, 265 aa), HELO_RS16205 (WP_041602204.1, 265 aa), HELO_RS17690 (WP_013333967.1, 256 aa)
  a (3R)-hydroxyacyl-[ACP] + NADP(+) = a 3-oxoacyl-[ACP] + NADPH + H(+)
- FabA, 3-hydroxymyristoyl/3-hydroxydecanoyl-[acyl carrier protein] dehydratase (COG0764; EC 4.2.1.59): HELO_RS01415 (WP_013331025.1, 171 aa), HELO_RS15285 (WP_041602655.1, 147 aa)
  a (3R)-hydroxyacyl-[ACP] = a (2E)-enoyl-[ACP] + H2O
- FabB, 3-oxoacyl-[acyl-carrier-protein] synthase (COG0304; EC 2.3.1.41): HELO_RS01410 (WP_013331024.1, 404 aa), HELO_RS05390 (WP_013331756.1, 412 aa), HELO_RS16270 (WP_041602207.1, 630 aa)
  a fatty acyl-[ACP] + malonyl-[ACP] + H(+) = a 3-oxoacyl-[ACP] + holo-[ACP] + CO2
- PaaJ, Acetyl-CoA acetyltransferase (COG0183; EC 2.3.1.9): HELO_RS04070 (WP_013331515.1, 392 aa), HELO_RS06235 (WP_013331896.1, 395 aa), HELO_RS16070 (WP_013333703.1, 396 aa), HELO_RS16135 (WP_013333716.1, 402 aa), HELO_RS17185 (WP_013333885.1, 391 aa)
  2 acetyl-CoA = acetoacetyl-CoA + CoA
- FadB, 3-hydroxyacyl-CoA dehydrogenase (COG1250; EC 1.1.1.35): HELO_RS04065 (WP_013331514.1, 727 aa), HELO_RS09625 (WP_013332504.1, 318 aa), HELO_RS12550 (WP_013333042.1, 311 aa)
  a (3S)-3-hydroxyacyl-CoA + NAD(+) = a 3-oxoacyl-CoA + NADH + H(+)
- CaiD, Enoyl-CoA hydratase/carnithine racemase (COG1024; EC 4.2.1.17;EC 4.2.1.149): HELO_RS03595 (WP_013331430.1, 263 aa), HELO_RS04065 (WP_013331514.1, 727 aa), HELO_RS07830 (WP_013332180.1, 377 aa), HELO_RS10655 (WP_041602082.1, 277 aa), HELO_RS11785 (WP_013332894.1, 257 aa), HELO_RS16050 (WP_013333699.1, 256 aa)
  (1) a 4-saturated-(3S)-3-hydroxyacyl-CoA = a (3E)-enoyl-CoA + H2O. (2) a (3S)-3-hydroxyacyl-CoA = a (2E)-enoyl-CoA + H2O; (R)-carnitinyl-CoA = crotonobetainyl-CoA + H2O
- CaiA, Acyl-CoA dehydrogenase (COG1960; EC 1.3.99.-): HELO_RS02150 (WP_013331162.1, 549 aa), HELO_RS04600 (WP_013331614.1, 815 aa), HELO_RS06255 (WP_013331900.1, 603 aa), HELO_RS07825 (WP_013332179.1, 388 aa), HELO_RS07840 (WP_013332182.1, 393 aa), HELO_RS10645 (WP_013332687.1, 389 aa), HELO_RS11790 (WP_013332895.1, 595 aa), HELO_RS16060 (WP_013333701.1, 595 aa)
- AcpP, Acyl carrier protein (COG0236): HELO_RS05385 (WP_013331755.1, 77 aa), HELO_RS07745 (WP_041602002.1, 2484 aa), HELO_RS16995 (WP_013333853.1, 839 aa)
Not found in this genome: FabI (COG0623)
